S-adenosyl-L-methionine biosynthesis in Planctopirus ephydatiae

Class: Amino-acid biosynthesis. Proteins placed by automatic annotation (unreviewed entries).

Sub-pathway: S-adenosyl-L-methionine from L-methionine
Step 1 of 1: methionine adenosyltransferase (EC 2.5.1.6). Genes: metK (Spb1_29990, A0A518GR54)
  L-methionine + ATP + H2O = S-adenosyl-L-methionine + phosphate + diphosphate [RHEA:21080]
